# CRISP2
Organism: Homo sapiens
Evidence: text mining, prediction, high-throughput screens or automatic expansion of pathway diagrams; not curated as such by hand
Identifier: P16562
Protein name: Cysteine-rich secretory protein 2

Text-mined or predicted regulation:
Transcription factors without a cited paper, each regulates transcription of CRISP2: CEBPA, GATA2, GATA3, TFAP2C [PAZAR, DoRothEA confidence D]; FOXA1 [ARACNe-GTEx, PAZAR, DoRothEA confidence D]